1,4-dihydroxy-2-naphthoate biosynthesis in Brenneria alni

Class: Quinol/quinone metabolism. Proteins placed by automatic annotation (unreviewed entries).

Sub-pathway: 1,4-dihydroxy-2-naphthoate from chorismate
Step 1 of 7: isochorismate synthase (EC 5.4.4.2). Genes: menF (BIY29_01705, A0A421DTH0)
  chorismate = isochorismate [RHEA:18985]
Step 2 of 7: 2-succinyl-5-enolpyruvyl-6-hydroxy-3-cyclohexene-1-carboxylic-acid synthase (EC 2.2.1.9). Genes: menD (BIY29_01710, A0A421DTI1)
  isochorismate + 2-oxoglutarate + H(+) = 5-enolpyruvoyl-6-hydroxy-2-succinyl-cyclohex-3-ene-1-carboxylate + CO2 [RHEA:25593]
Step 4 of 7: o-succinylbenzoate synthase (EC 4.2.1.113). Genes: menC (BIY29_01725, A0A421DTF8)
  (1R,6R)-6-hydroxy-2-succinyl-cyclohexa-2,4-diene-1-carboxylate = 2-succinylbenzoate + H2O [RHEA:10196]
Step 6 of 7: 1,4-dihydroxy-2-naphthoyl-CoA synthase (EC 4.1.3.36). Genes: menB (BIY29_01720, A0A421DTF5)
  2-succinylbenzoyl-CoA + H(+) = 1,4-dihydroxy-2-naphthoyl-CoA + H2O [RHEA:26562]
Step 7 of 7: 1,4-dihydroxy-2-naphthoyl-CoA hydrolase (EC 3.1.2.28). Genes: menI (BIY29_03885, A0A421DS06)
  1,4-dihydroxy-2-naphthoyl-CoA + H2O = 1,4-dihydroxy-2-naphthoate + CoA + H(+) [RHEA:26309]

Not placed at a step:
Other members. Genes: BIY29_11295 (A0A421DMX0)
